Coenzyme metabolism > iron-sulfur cluster assembly machinery > mitochondrial ISC system > transfer phase > scaffold protein (NFU4/5)
Malus domestica, MapMan bin assignment (PLAZA 5.0)

Identifier: 7.11.2.2.2
Parent bin: Coenzyme metabolism > iron-sulfur cluster assembly machinery > mitochondrial ISC system > transfer phase

Genes assigned to this bin (1):
- MD04G1028700
